Pyridoxine 5'-phosphate biosynthesis in Gadus morhua

Class: Cofactor biosynthesis. Proteins placed by automatic annotation (unreviewed entries).

Sub-pathway: pyridoxine 5'-phosphate from D-erythrose 4-phosphate
Step 3 of 5: phosphoserine transaminase (EC 2.6.1.52). Genes: isca1 (A0A8C4ZWA9)
  O-phospho-L-serine + 2-oxoglutarate = 3-phosphooxypyruvate + L-glutamate [RHEA:14329]
Step 3 of 5: phosphoserine transaminase (EC 2.6.1.52). Genes: isca1 (A0A8C4YWH5)
  O-phospho-L-serine + 2-oxoglutarate = 3-phosphooxypyruvate + L-glutamate [RHEA:14329]
  4-(phosphooxy)-L-threonine + 2-oxoglutarate = (R)-3-hydroxy-2-oxo-4-phosphooxybutanoate + L-glutamate [RHEA:16573]
